Fructose and mannose metabolism - Weissella jogaejeotgali
KEGG pathway wjo00051
Organism: Weissella jogaejeotgali (Prokaryotes > Bacteria > Bacilli > Weissella)
Projected from a reference pathway through KEGG orthologs, so not all of it need apply to this organism.
Only part of this genome's gene assignments is listed here.
Class: Metabolism > Carbohydrate metabolism

## Reactions
  D-Fructose 6-phosphate <=> D-Mannose 6-phosphate. D-Mannose 6-phosphate <=> D-Fructose 6-phosphate (R00772, EC 5.3.1.8). Catalysed by mannose-6-phosphate isomerase: FOL01_1780.
  D-Fructose => D-Fructose 6-phosphate. ATP + D-Fructose <=> ADP + D-Fructose 6-phosphate (R00760, EC 2.7.1.4). Catalysed by fructokinase: FOL01_0403.
  D-Fructose 1,6-bisphosphate <=> D-Glyceraldehyde 3-phosphate. D-Fructose 1,6-bisphosphate <=> Glycerone phosphate + D-Glyceraldehyde 3-phosphate (R01068, EC 4.1.2.13). Catalysed by fructose-bisphosphate aldolase, class II: FOL01_0244.
  D-Glyceraldehyde 3-phosphate <=> Glycerone phosphate (R01015, EC 5.3.1.1). Catalysed by triosephosphate isomerase (TIM): FOL01_0216, FOL01_0518, FOL01_1953.
  D-Fructose 1-phosphate <=> Glycerone phosphate + D-Glyceraldehyde (R02568, EC 4.1.2.13). Catalysed by fructose-bisphosphate aldolase, class II: FOL01_0244.
  D-Mannose => D-Mannose 6-phosphate. Protein N(pi)-phospho-L-histidine + D-Mannose <=> Protein histidine + D-Mannose 6-phosphate (R02630, EC 2.7.1.191). Catalysed by mannose PTS system EIIAB component: FOL01_0546.
  alpha-D-Glucose <=> D-Fructose (R00878, EC 5.3.1.5). Catalysed by xylose isomerase: FOL01_1064, FOL01_1629.
